Organism: Pseudoclavibacter caeni. Proteins placed by automatic annotation (unreviewed entries).

Sub-pathway: dimethylallyl diphosphate from (2E)-4-hydroxy-3-methylbutenyl diphosphate
Step 1 of 1: 4-hydroxy-3-methylbut-2-enyl diphosphate reductase (EC 1.17.7.4). Genes: ispH (F8O02_06755, A0A7C8BN45)
  isopentenyl diphosphate + 2 oxidized [2Fe-2S]-[ferredoxin] + H2O = (2E)-4-hydroxy-3-methylbut-2-enyl diphosphate + 2 reduced [2Fe-2S]-[ferredoxin] + 2 H(+) [RHEA:24488]
  dimethylallyl diphosphate + 2 oxidized [2Fe-2S]-[ferredoxin] + H2O = (2E)-4-hydroxy-3-methylbut-2-enyl diphosphate + 2 reduced [2Fe-2S]-[ferredoxin] + 2 H(+) [RHEA:24825]

Pathway: dimethylallyl diphosphate biosynthesis (isoprenoid biosynthesis) in Pseudoclavibacter caeni.
